MapMan bin: External stimuli response > pathogen > defense mechanisms > defensin activities > defensin (PDF1)
Species: Amborella trichopoda
Database: MapMan bin assignment (PLAZA 5.0)
Identifier: 26.9.3.2.1
Parent bin: External stimuli response > pathogen > defense mechanisms > defensin activities

Genes assigned to this bin (1):
- ATR1149G048
